A KEGG organism pathway
Organism: Flavobacterium agricola (Prokaryotes > Bacteria > Bacteroidota > Flavobacterium)
The steps and any description are KEGG's general ones. This genome's genes are matched to them by orthology.
Only part of this genome's gene assignments is listed here.

[Reactions]
- 3-Dehydrosphinganine => Sphinganine. Sphinganine + NADP+ <=> 3-Dehydrosphinganine + NADPH + H+ (R02978, EC 1.1.1.102). Catalysed by 3-dehydrosphinganine reductase: K5I29_04650.

The pathway described above: Sphingolipid metabolism - Flavobacterium agricola
KEGG pathway fag00600
Class: Metabolism > Lipid metabolism
